Pentose phosphate pathway in Nonomuraea solani

Class: Carbohydrate degradation. Proteins placed by automatic annotation (unreviewed entries).

Sub-pathway: D-glyceraldehyde 3-phosphate and beta-D-fructose 6-phosphate from D-ribose 5-phosphate and D-xylulose 5-phosphate (non-oxidative stage)
Step 2 of 3: transaldolase (EC 2.2.1.2). Genes: tal (SAMN05444920_11754, A0A1H6ET94)
  D-sedoheptulose 7-phosphate + D-glyceraldehyde 3-phosphate = D-erythrose 4-phosphate + beta-D-fructose 6-phosphate [RHEA:17053]

Sub-pathway: D-ribulose 5-phosphate from D-glucose 6-phosphate (oxidative stage)
Step 1 of 3: glucose-6-phosphate dehydrogenase (NADP(+)) (EC 1.1.1.49); glucose-6-phosphate dehydrogenase [NAD(P)(+)] (EC 1.1.1.363). Genes: zwf (SAMN05444920_110272, A0A1H6EIS2), zwf (SAMN05444920_11752, A0A1H6EU55), zwf (SAMN05444920_125125, A0A1H6EWX3)
  D-glucose 6-phosphate + NADP(+) = 6-phospho-D-glucono-1,5-lactone + NADPH + H(+) [RHEA:15841]
Step 2 of 3: 6-phosphogluconolactonase (EC 3.1.1.31). Genes: pgl (SAMN05444920_11750, A0A1H6EUU3)
  6-phospho-D-glucono-1,5-lactone + H2O = 6-phospho-D-gluconate + H(+) [RHEA:12556]
Step 3 of 3: phosphogluconate dehydrogenase (NADP(+)-dependent, decarboxylating) (EC 1.1.1.44). Genes: SAMN05444920_13529 (A0A1H6F1S7)
  6-phospho-D-gluconate + NADP(+) = D-ribulose 5-phosphate + CO2 + NADPH [RHEA:10116]
